Organism: Methanohalophilus mahii DSM 5219, genome GCF_000025865.1 (Euryarchaeota); 33 of 67 orthologous groups of one pathway present.

- DusA, tRNA-dihydrouridine synthase (COG0042; EC 1.3.1.91): MMAH_RS01725 (WP_013036825.1, 317 aa), MMAH_RS04420 (WP_013037340.1, 375 aa)
  (1) 5,6-dihydrouridine(20) in tRNA + NADP(+) = uridine(20) in tRNA + NADPH + H(+). (2) 5,6-dihydrouridine(20) in tRNA + NAD(+) = uridine(20) in tRNA + NADH + H(+)
- MiaB, tRNA A37 methylthiotransferase MiaB (COG0621; EC 2.8.4.3): MMAH_RS08260 (WP_083774852.1, 431 aa)
  N(6)-dimethylallyladenosine(37) in tRNA + (sulfur carrier)-SH + AH2 + 2 S-adenosyl-L-methionine = 2-methylsulfanyl-N(6)-dimethylallyladenosine(37) in tRNA + (sulfur carrier)-H + 5'-deoxyadenosine + L-methionine + A + S-adenosyl-L-homocysteine + 2 H(+)
- TsaC, tRNA A37 threonylcarbamoyladenosine synthetase subunit TsaC/SUA5/YrdC (COG0009; EC 2.7.7.87): MMAH_RS03715 (WP_013037202.1, 355 aa)
  L-threonine + hydrogencarbonate + ATP = L-threonylcarbamoyladenylate + diphosphate + H2O
- TsaD, tRNA A37 threonylcarbamoyltransferase TsaD (COG0533; EC 2.3.1.234): MMAH_RS02525 (WP_013036977.1, 330 aa)
  L-threonylcarbamoyladenylate + adenosine(37) in tRNA = N(6)-L-threonylcarbamoyladenosine(37) in tRNA + AMP + H(+)
- Bud32, tRNA A37 threonylcarbamoyltransferase component Bud32 (COG3642): MMAH_RS02530 (WP_245526244.1, 196 aa)
- Pcc1, tRNA A37 threonylcarbamoyladenosine modification (KEOPS) complex,  Pcc1 subunit (COG2892): MMAH_RS04055 (WP_013037267.1, 80 aa)
- Trm11, tRNA G10 N-methylase Trm11 (COG1041; EC 2.1.1.214): MMAH_RS00150 (WP_013036511.1, 345 aa)
  guanosine(10) in tRNA + S-adenosyl-L-methionine = N(2)-methylguanosine(10) in tRNA + S-adenosyl-L-homocysteine + H(+)
- QueC, 7-cyano-7-deazaguanine synthase (queuosine biosynthesis) (COG0603; EC 6.3.4.20): MMAH_RS07835 (WP_048902175.1, 226 aa)
  7-carboxy-7-carbaguanine + NH4(+) + 2 ATP = 7-cyano-7-carbaguanine + 2 AMP + 2 diphosphate + 2 H(+)
- QueD, 6-pyruvoyl-tetrahydropterin synthase (COG0720; EC 4.1.2.50): MMAH_RS07820 (WP_013038008.1, 116 aa)
  7,8-dihydroneopterin 3'-triphosphate + H2O = 6-carboxy-5,6,7,8-tetrahydropterin + triphosphate + acetaldehyde + 2 H(+)
- QueE, 7-carboxy-7-deazaguanine synthase NrdG/QueE (COG0602; EC:4.3.99.3): MMAH_RS07825 (WP_013038009.1, 239 aa)
  6-carboxy-5,6,7,8-tetrahydropterin + H(+) = 7-carboxy-7-carbaguanine + NH4(+)
- QueG, Epoxyqueuosine reductase QueG (queuosine biosynthesis) (COG1600; EC 1.17.99.6): MMAH_RS00235 (WP_013036529.1, 230 aa), MMAH_RS02320 (WP_013036940.1, 231 aa)
  epoxyqueuosine(34) in tRNA + AH2 = queuosine(34) in tRNA + A + H2O
- CCA1, tRNA nucleotidyltransferase (CCA-adding enzyme) (COG1746; EC 2.7.7.72): MMAH_RS02780 (WP_013037020.1, 445 aa)
  a tRNA precursor + 2 CTP + ATP = a tRNA with a 3' CCA end + 3 diphosphate
- Cgi121, tRNA threonylcarbamoyladenosine modification (KEOPS) complex,  Cgi121 subunit (COG1617): MMAH_RS08270 (WP_013038097.1, 169 aa)
- Gcd14, tRNA A58 N-methylase Trm61 (COG2519; EC 2.1.1.220): MMAH_RS01520 (WP_013036784.1, 250 aa)
  adenosine(58) in tRNA + S-adenosyl-L-methionine = N(1)-methyladenosine(58) in tRNA + S-adenosyl-L-homocysteine + H(+)
- Pus10, tRNA U54 and U55 pseudouridine synthase Pus10 (COG1258; EC 5.4.99.25): MMAH_RS05190 (WP_013037493.1, 430 aa)
  uridine(55) in tRNA = pseudouridine(55) in tRNA
- SEN2, tRNA splicing endonuclease subunit SEN34 (COG1676; EC 4.6.1.16): MMAH_RS07040 (WP_048902164.1, 350 aa)
  pretRNA = a 3'-half-tRNA molecule with a 5'-OH end + a 5'-half-tRNA molecule with a 2',3'-cyclic phosphate end + an intron with a 2',3'-cyclic phosphate and a 5'-hydroxyl terminus
- TadA, tRNA(Arg) A34 adenosine deaminase TadA (COG0590; EC 3.5.4.33): MMAH_RS02505 (WP_013036973.1, 147 aa), MMAH_RS04405 (WP_245526251.1, 161 aa)
  adenosine(34) in tRNA + H2O + H(+) = inosine(34) in tRNA + NH4(+)
- Tgt, Queuine/archaeosine tRNA-ribosyltransferase (COG0343; EC 2.4.2.29): MMAH_RS03410 (WP_013037141.1, 491 aa)
  7-aminomethyl-7-carbaguanine + guanosine(34) in tRNA = 7-aminomethyl-7-carbaguanosine(34) in tRNA + guanine
- Thg1, tRNA(His) 5'-end guanylyltransferase (COG4021; EC 2.7.7.79): MMAH_RS08790 (WP_013038200.1, 243 aa)
  a 5'-end ribonucleotide-tRNA(His) + GTP + ATP + H2O = a 5'-end phospho-guanosine-ribonucleotide-tRNA(His) + AMP + 2 diphosphate + H(+)
- TiaS, tRNA(Ile2) C34 agmatinyltransferase TiaS (COG1571; EC 6.3.4.22): MMAH_RS03630 (WP_013037186.1, 303 aa), MMAH_RS09575 (WP_245526226.1, 430 aa)
  cytidine(34) in tRNA(Ile2) + agmatine + ATP + H2O = 2-agmatinylcytidine(34) in tRNA(Ile2) + AMP + 2 phosphate + 2 H(+)
- TilS, tRNA(Ile)-lysidine synthase TilS/MesJ or tRNA-C32 2-thiocytidine synthase TtcA (COG0037; EC 6.3.4.19;EC 2.8.1.-): MMAH_RS04730 (WP_013037402.1, 255 aa), MMAH_RS06885 (WP_013037824.1, 305 aa)
  cytidine(34) in tRNA(Ile2) + L-lysine + ATP = lysidine(34) in tRNA(Ile2) + AMP + diphosphate + H(+)
- Trm5, tRNA-G37 N-methylase Trm5 (COG2520; EC 2.1.1.228): MMAH_RS00875 (WP_013036654.1, 273 aa), MMAH_RS03290 (WP_013037122.1, 331 aa), MMAH_RS05695 (WP_013037589.1, 340 aa)
  guanosine(37) in tRNA + S-adenosyl-L-methionine = N(1)-methylguanosine(37) in tRNA + S-adenosyl-L-homocysteine + H(+)
- Trm7, tRNA-C32/G34 (ribose-2'-O)-methylase Trm7 (COG0293; EC 2.1.1.205): MMAH_RS02555 (WP_013036983.1, 264 aa)
  cytidine(32)/guanosine(34) in tRNA + 2 S-adenosyl-L-methionine = 2'-O-methylcytidine(32)/2'-O-methylguanosine(34) in tRNA + 2 S-adenosyl-L-homocysteine + 2 H(+)
- TrmA, tRNA/tmRNA/rRNA uracil-C5-methylase, TrmA/RlmC/RlmD family (COG2265; EC 2.1.1.35;EC 2.1.1.189;EC 2.1.1.190): MMAH_RS06805 (WP_013037808.1, 350 aa)
  uridine(54) in tRNA + S-adenosyl-L-methionine = 5-methyluridine(54) in tRNA + S-adenosyl-L-homocysteine + H(+); uridine(747) in 23S rRNA + S-adenosyl-L-methionine = 5-methyluridine(747) in 23S rRNA + S-adenosyl-L-homocysteine + H(+); uridine(1939) in 23S rRNA + S-adenosyl-L-methionine = 5-methyluridine(1939) in 23S rRNA + S-adenosyl-L-homocysteine + H(+)
- TrmJ, tRNA-C32,U32 (ribose-2'-O)-methylase TrmJ or a related methyltransferase (COG0565; EC 2.1.1.200): MMAH_RS03165 (WP_013037097.1, 231 aa)
  (1) cytidine(32) in tRNA + S-adenosyl-L-methionine = 2'-O-methylcytidine(32) in tRNA + S-adenosyl-L-homocysteine + H(+). (2) uridine(32) in tRNA + S-adenosyl-L-methionine = 2'-O-methyluridine(32) in tRNA + S-adenosyl-L-homocysteine + H(+)
- TrmO, tRNA (Thr-GGU) A37 N6-methylase (COG1720; EC 2.1.1.-): MMAH_RS06165 (WP_013037680.1, 130 aa)
- TrmY, tRNA pseudouridine-54 N-methylase (COG1901; EC 2.1.1.257): MMAH_RS05195 (WP_013037494.1, 200 aa)
  pseudouridine(54) in tRNA + S-adenosyl-L-methionine = N(1)-methylpseudouridine(54) in tRNA + S-adenosyl-L-homocysteine + H(+)
- Trm1, tRNA-G26 N,N-dimethylase Trm1 (COG1867; EC 2.1.1.216): MMAH_RS05715 (WP_013037593.1, 386 aa)
  guanosine(26) in tRNA + 2 S-adenosyl-L-methionine = N(2)-dimethylguanosine(26) in tRNA + 2 S-adenosyl-L-homocysteine + 2 H(+)
- TruA, tRNA-U38,U39,U40 pseudouridine synthase TruA (COG0101; EC 5.4.99.12): MMAH_RS00140 (WP_013036509.1, 273 aa)
  uridine(38/39/40) in tRNA = pseudouridine(38/39/40) in tRNA
- TruB, tRNA-U55 pseudouridine synthase TruB (COG0130; EC 5.4.99.25): MMAH_RS06665 (WP_245526268.1, 345 aa)
  uridine(55) in tRNA = pseudouridine(55) in tRNA
- TruD, tRNA(Glu) U13 pseudouridine synthase TruD (COG0585; EC 5.4.99.27): MMAH_RS07890 (WP_013038022.1, 438 aa)
  uridine(13) in tRNA = pseudouridine(13) in tRNA
- Tyw1, Wyosine [tRNA(Phe)-imidazoG37] synthetase (COG0731; EC 4.1.3.44): MMAH_RS00020 (WP_013036485.1, 310 aa), MMAH_RS06850 (WP_013037817.1, 328 aa)
  N(1)-methylguanosine(37) in tRNA(Phe) + pyruvate + S-adenosyl-L-methionine = 4-demethylwyosine(37) in tRNA(Phe) + 5'-deoxyadenosine + L-methionine + CO2 + H2O
- , Predicted subunit of tRNA(5-methylaminomethyl-2-thiouridylate) methyltransferase (COG2117): MMAH_RS06050 (WP_013037658.1, 203 aa)
Not found in this genome: MiaA (COG0324), MiaE (COG4445), TsaB (COG1214), TsaE (COG0802), TcdA (COG1179), TrmB (COG0220), TrmD (COG0336), MnmA (COG0482), MnmC (COG4121), MnmE (COG0486), MnmG (COG0445), PcnB (COG0617), QueA (COG0809), QueFC (COG0780), SelU (COG2603), SpoU (COG0566), Tan1 (COG1818), RluF (COG1187), TmcA (COG1444), TmcAL (COG1323), Trl1 (COG5324), Trm4 (COG0144), TrmFO (COG1206), Dcm (COG0270), CmoB (COG0500), CmoM (COG2227), TapT (COG1187), TrmK (COG2384), TrmL (COG0219), TrmN6 (COG4123), TrmR (COG4122), Trm10 (COG2419), Trm14 (COG0116), Tyw3 (COG1590)

Pathway or system: tRNA modification.
